Phosphatidylglycerol biosynthesis in Rhizopus microsporus ATCC 52813

Class: Phospholipid metabolism. Proteins placed by automatic annotation (unreviewed entries).

Sub-pathway: phosphatidylglycerol from CDP-diacylglycerol
Step 1 of 2: CDP-diacylglycerol--glycerol-3-phosphate 1-phosphatidyltransferase (EC 2.7.8.5). Genes: RHIMIDRAFT_201374 (A0A2G4SXQ2)
  a CDP-1,2-diacyl-sn-glycerol + sn-glycerol 3-phosphate = a 1,2-diacyl-sn-glycero-3-phospho-(1'-sn-glycero-3'-phosphate) + CMP + H(+) [RHEA:12593]
